Organism: Clostridium sulfidigenes. Proteins placed by automatic annotation (unreviewed entries).

Member: tRNA (guanine(46)-N(7))-methyltransferase (EC 2.1.1.33). Genes: trmB (IO99_17670, A0A084J7F8)
  guanosine(46) in tRNA + S-adenosyl-L-methionine = N(7)-methylguanosine(46) in tRNA + S-adenosyl-L-homocysteine [RHEA:42708]

Pathway: N(7)-methylguanine-tRNA biosynthesis (trna modification) in Clostridium sulfidigenes.
